A KEGG organism pathway
Organism: Streptomyces buecherae (Prokaryotes > Bacteria > Actinomycetota > Streptomyces)
The steps and any description are KEGG's general ones. This genome's genes are matched to them by orthology.

## Reaction sequence 1
(1) L-Glutamate => 4-Aminobutanoate. L-Glutamate <=> 4-Aminobutanoate + CO2 (R00261, EC 4.1.1.15). Catalysed by glutamate decarboxylase: H7H31_17600.
(2) 4-Aminobutanoate <=> Succinate semialdehyde. 4-Aminobutanoate + 2-Oxoglutarate <=> Succinate semialdehyde + L-Glutamate (R01648, EC 2.6.1.19). Catalysed by 4-aminobutyrate aminotransferase: H7H31_05560; 4-aminobutyrate aminotransferase / (S)-3-amino-2-methylpropionate transaminase / 5-aminovalerate transaminase: gabT (H7H31_07745).
(3) Succinate semialdehyde => Succinate. Succinate semialdehyde + NAD+ + H2O <=> Succinate + NADH + H+ (R00713, EC 1.2.1.16). Catalysed by succinate-semialdehyde dehydrogenase / glutarate-semialdehyde dehydrogenase: H7H31_32280, H7H31_20855. Alternatively: Succinate semialdehyde + NADP+ + H2O <=> Succinate + NADPH + H+ (R00714, EC 1.2.1.16, 1.2.1.79). Catalysed by succinate-semialdehyde dehydrogenase / glutarate-semialdehyde dehydrogenase: H7H31_32280, H7H31_20855.

## Reaction sequence 2 (genes listed for only part of it)
(1) Acetyl-CoA <=> Acetoacetyl-CoA. 2 Acetyl-CoA <=> CoA + Acetoacetyl-CoA (R00238, EC 2.3.1.9). Catalysed by acetyl-CoA C-acetyltransferase: H7H31_25865, H7H31_29920, H7H31_09035, H7H31_22000.
(2) Acetoacetyl-CoA + Acetyl-CoA => (S)-3-Hydroxy-3-methylglutaryl-CoA. Reaction R01978. No gene is listed for this step.
(3) (S)-3-Hydroxy-3-methylglutaryl-CoA => Acetoacetate + Acetyl-CoA. (S)-3-Hydroxy-3-methylglutaryl-CoA <=> Acetyl-CoA + Acetoacetate (R01360, EC 4.1.3.4). Catalysed by hydroxymethylglutaryl-CoA lyase: H7H31_23435.
(4) Acetoacetate <=> (R)-3-Hydroxybutanoate. (R)-3-Hydroxybutanoate + NAD+ <=> Acetoacetate + NADH + H+ (R01361, EC 1.1.1.30). Catalysed by 3-hydroxybutyrate dehydrogenase: H7H31_06720.
(5) From the product of step 3: Acetoacetate => Acetone. Reaction R01366. No gene is listed for this step.

## Further reactions
  Acetoacetate <=> Acetoacetyl-CoA. Succinyl-CoA + Acetoacetate <=> Succinate + Acetoacetyl-CoA (R00410, EC 2.8.3.5). Catalysed by 3-oxoacid CoA-transferase subunit A: H7H31_00435; 3-oxoacid CoA-transferase subunit B: H7H31_00440.
  Acetoacetate => Acetoacetyl-CoA. ATP + Acetoacetate + CoA <=> AMP + Diphosphate + Acetoacetyl-CoA (R01357, EC 6.2.1.16). Catalysed by acetoacetyl-CoA synthetase: H7H31_02090.
  Succinate <=> Fumarate. Quinone + Succinate <=> Hydroquinone + Fumarate (R02164, EC 1.3.5.1). Catalysed by succinate dehydrogenase flavoprotein subunit: H7H31_23730, H7H31_11080, H7H31_21170; succinate dehydrogenase iron-sulfur subunit: H7H31_23725, H7H31_11085, H7H31_21165; succinate dehydrogenase cytochrome b subunit: H7H31_23735, sdhC (H7H31_21180); succinate dehydrogenase membrane anchor subunit: H7H31_21175.
  Pyruvate => (S)-2-Acetolactate. (S)-2-Acetolactate + CO2 <=> 2 Pyruvate (R00226, EC 2.2.1.6). Catalysed by acetolactate synthase I/II/III large subunit: H7H31_08325; acetolactate synthase I/III small subunit: ilvN (H7H31_08320).
  (R)-Acetoin <=> (R,R)-Butane-2,3-diol. (R,R)-Butane-2,3-diol + NAD+ <=> (R)-Acetoin + NADH + H+ (R02946, EC 1.1.1.4). Catalysed by (R,R)-butanediol dehydrogenase / meso-butanediol dehydrogenase / diacetyl reductase: H7H31_00155.
  Diacetyl => (R)-Acetoin. (R)-Acetoin + NAD+ <=> Diacetyl + NADH + H+ (R02855, EC 1.1.1.303). Catalysed by (R,R)-butanediol dehydrogenase / meso-butanediol dehydrogenase / diacetyl reductase: H7H31_00155.
  Pyruvate => Acetyl-CoA. 2 Reduced ferredoxin + Acetyl-CoA + CO2 + 2 H+ <=> 2 Oxidized ferredoxin + Pyruvate + CoA (R01196, EC 1.2.7.11). Catalysed by 2-oxoglutarate/2-oxoacid ferredoxin oxidoreductase subunit alpha: H7H31_09610, H7H31_13465; 2-oxoglutarate/2-oxoacid ferredoxin oxidoreductase subunit beta: H7H31_09605, H7H31_13470.
  Butanoyl-CoA => Crotonoyl-CoA. Butanoyl-CoA + FAD <=> FADH2 + Crotonoyl-CoA (R01175, EC 1.3.8.1). Catalysed by butyryl-CoA dehydrogenase: H7H31_02535.
  Crotonoyl-CoA <=> (S)-3-Hydroxybutanoyl-CoA. (S)-3-Hydroxybutanoyl-CoA <=> Crotonoyl-CoA + H2O (R03026, EC 4.2.1.17). Catalysed by enoyl-CoA hydratase: H7H31_08700; 3-hydroxyacyl-CoA dehydrogenase / enoyl-CoA hydratase / 3-hydroxybutyryl-CoA epimerase: H7H31_29925.
  (S)-3-Hydroxybutanoyl-CoA <=> Acetoacetyl-CoA. (S)-3-Hydroxybutanoyl-CoA + NAD+ <=> Acetoacetyl-CoA + NADH + H+ (R01975, EC 1.1.1.35). Catalysed by 3-hydroxyacyl-CoA dehydrogenase / enoyl-CoA hydratase / 3-hydroxybutyryl-CoA epimerase: H7H31_29925.
  (S)-3-Hydroxybutanoyl-CoA <=> Acetoacetyl-CoA. (S)-3-Hydroxybutanoyl-CoA + NADP+ <=> Acetoacetyl-CoA + NADPH + H+ (R01976, EC 1.1.1.157). Catalysed by 3-hydroxybutyryl-CoA dehydrogenase: H7H31_04600, H7H31_05430, H7H31_09105, H7H31_14980, H7H31_15985.
  (S)-3-Hydroxybutanoyl-CoA <=> (R)-3-Hydroxybutanoyl-CoA (R03276, EC 5.1.2.3). Catalysed by 3-hydroxyacyl-CoA dehydrogenase / enoyl-CoA hydratase / 3-hydroxybutyryl-CoA epimerase: H7H31_29925.
  Crotonoyl-CoA => Butanoyl-CoA. Butanoyl-CoA + NADP+ <=> Crotonoyl-CoA + NADPH + H+ (R09738, EC 1.3.1.86). Catalysed by crotonyl-CoA reductase: ccrA (H7H31_05440).
  Maleic acid <=> Fumarate (R01087, EC 5.2.1.1). Catalysed by maleate isomerase: H7H31_23280.
  meso-2,3-Butanediol <=> (S)-Acetoin. meso-2,3-Butanediol + NAD+ <=> (S)-Acetoin + NADH + H+ (R10504, EC 1.1.1.-). Catalysed by (R,R)-butanediol dehydrogenase / meso-butanediol dehydrogenase / diacetyl reductase: H7H31_00155.

Name of this pathway: Butanoate metabolism - Streptomyces buecherae
KEGG pathway sby00650
Class: Metabolism > Carbohydrate metabolism

## Modules complete in this genome
  GABA (gamma-Aminobutyrate) shunt (M00027)
